# Polyketide sugar unit biosynthesis - Cellulomonas fimi
KEGG pathway cfi00523
Organism: Cellulomonas fimi (Prokaryotes > Bacteria > Actinomycetota > Cellulomonas)
Projected from a reference pathway through KEGG orthologs, so not all of it need apply to this organism.
Class: Metabolism > Metabolism of terpenoids and polyketides

[dTDP-L-Rha biosynthesis, Glc-1P => dTDP-L-Rha (module M00793, complete in this genome)]
Step 1: D-Glucose 1-phosphate => dTDP-glucose. dTTP + D-Glucose 1-phosphate <=> Diphosphate + dTDP-glucose (R02328, EC 2.7.7.24). Catalysed by glucose-1-phosphate thymidylyltransferase: Celf_2493.
Step 2: dTDP-glucose => dTDP-4-oxo-6-deoxy-D-glucose. dTDP-glucose <=> dTDP-4-oxo-6-deoxy-D-glucose + H2O (R06513, EC 4.2.1.46). Catalysed by dTDP-glucose 4,6-dehydratase: Celf_2514, Celf_2600.
Step 3: dTDP-4-oxo-6-deoxy-D-glucose <=> dTDP-4-dehydro-beta-L-rhamnose (R06514, EC 5.1.3.13). Catalysed by dTDP-4-dehydrorhamnose 3,5-epimerase: Celf_2506.
Step 4: dTDP-4-dehydro-beta-L-rhamnose => dTDP-L-rhamnose. dTDP-L-rhamnose + NADP+ <=> dTDP-4-dehydro-beta-L-rhamnose + NADPH + H+ (R02777, EC 1.1.1.133). Catalysed by dTDP-4-dehydrorhamnose reductase: Celf_2505.

[Modules complete in this genome]
  dTDP-L-Rha biosynthesis, Glc-1P => dTDP-L-Rha (M00793)
